EMBL GEMs Methylobacter marinus A45: Cysteine Metabolism
Organism: Methylobacter marinus A45
13 reactions and 20 genes.
The model file names no subsystems; reactions are grouped by the subsystem or pathway that their identifiers have in BiGG, VMH, KEGG or MetaCyc, so a group may be only a fragment of its pathway.

1. Alanyl aminopeptidase (cys-gly) (AMPTASECG), EC 3.4.13.18
   Cys-Gly + H2O => L-Cysteine + Glycine  (cytosol)
   Genes: WP_020158107.1 or WP_020158343.1 or WP_084254138.1

2. Cysteine synthase  Thiosulfate (AHSERL4), EC 2.5.1.47, 2.5.1.49, 4.2.99.8
   O-Acetyl-L-serine + Reduced thioredoxin + Thiosulfate <=> Acetate + L-Cysteine + H+ + Sulfite + Oxidized thioredoxin  (cytosol)
   Genes: WP_020160614.1

3. Cysteine Desulfhydrase (CYSDS), EC 4.4.1.8
   L-Cysteine + H2O => Hydrogen sulfide + Ammonium + Pyruvate  (cytosol)
   Genes: WP_020159720.1 or WP_020161154.1

4. Cysteine synthase (CYSS), EC 2.5.1.65
   O-Acetyl-L-serine + Hydrogen sulfide => Acetate + L-Cysteine + H+  (cytosol)
   Genes: WP_020160614.1 or WP_027147333.1

5. Cysteine desulfurase (CYSDSF)
   L-Cysteine => L-Alanine + Sulfur  (cytosol)
   Genes: WP_084254138.1

6. Cysteine synthase (CYSS_2), EC 2.5.1.47, 2.5.1.65
   O-Acetyl-L-serine + Hydrogen sulfide => Acetate + L-Cysteine  (cytosol)
   Genes: WP_020160614.1

7. Sulfate adenyltransferase (SADT2), EC 2.7.7.4
   ATP + GTP + H2O + Sulfate => Adenosine 5'-phosphosulfate + GDP + Phosphate + Diphosphate  (cytosol)
   Genes: WP_020159204.1

8. Adenylyl-sulfate kinase (ADSK), EC 2.7.1.25
   Adenosine 5'-phosphosulfate + ATP => ADP + H+ + 3'-Phosphoadenylyl sulfate  (cytosol)
   Genes: WP_020158921.1 or WP_020159503.1

9. Phosphoadenylyl-sulfate reductase (thioredoxin) (PAPSR), EC 1.8.4.8
   3'-Phosphoadenylyl sulfate + Reduced thioredoxin => 2 H+ + Adenosine 3',5'-bisphosphate + Sulfite + Oxidized thioredoxin  (cytosol)
   Genes: WP_020157806.1 or WP_020160009.1 or WP_027147182.1

10. 3',5'-bisphosphate nucleotidase (BPNT), EC 3.1.3.7
   H2O + Adenosine 3',5'-bisphosphate => AMP + Phosphate  (cytosol)

11. Phosphoadenylyl-sulfate reductase (glutaredoxin) (PAPSR2), EC 1.8.4.8
   Glutaredoxin (reduced) + 3'-Phosphoadenylyl sulfate => Glutaredoxin (oxidized) + 2 H+ + Adenosine 3',5'-bisphosphate + Sulfite  (cytosol)
   Genes: WP_020157323.1 or WP_020157915.1

12. Serine O-acetyltransferase (SERAT), EC 2.3.1.30
   Acetyl-CoA + L-Serine <=> O-Acetyl-L-serine + Coenzyme A  (cytosol)
   Genes: WP_020157618.1 or WP_020159377.1 or WP_020159843.1 or WP_084254149.1

13. O-acetyl-L-serine sulfhydrylase (SLCYSS), EC 2.5.1.47
   O-Acetyl-L-serine + Thiosulfate => Acetate + S-Sulfo-L-cysteine  (cytosol)
   Genes: WP_020160614.1 or WP_027147343.1

Genes: WP_020158921.1, WP_020159503.1, WP_020160614.1, WP_020158107.1, WP_020158343.1, WP_084254138.1, WP_020159720.1, WP_020161154.1, WP_027147333.1, WP_020157806.1, WP_020160009.1, WP_027147182.1, WP_020157323.1, WP_020157915.1, WP_020159204.1, WP_020157618.1, WP_020159377.1, WP_020159843.1, WP_084254149.1, WP_027147343.1